Sulfate activation for sulfonation

Organism: Oryza nivara
Source: Plant Reactome R-ONI-1119529; GO: 3'-phosphoadenosine 5'-phosphosulfate biosynthetic process (GO:0050428)

Inferred computationally, by protein orthology, from the curated rice pathway; names of forms and residue numbers follow that pathway's proteins.

Part of: Inorganic nutrients metabolism

Steps:

Step 1: sulfate+ATP->diphosphate+adenosine 5'-phosphosulfate
ATP + SO4(2-) => APS + diphosphate
Takes place in: plastid stroma
Enzyme or catalyst: sulfate adenylyltransferase, sulfate adenylyltransferase (ATP) activity (EC 2.7.7.4)
Where:
  SO4(2-) = sulfate
  APS = 5'-adenylyl sulfate(2-)
  sulfate adenylyltransferase = any of ONIVA03G35060, ONIVA04G00550

Members (2): ONIVA03G35060, ONIVA04G00550